mRNA surveillance pathway - Thermococcus litoralis
KEGG pathway tlt03015
Organism: Thermococcus litoralis (Prokaryotes > Archaea > Methanobacteriota > Thermococcus)
Derived from the reference map by orthology, which does not show that the pathway is active here.
Class: Genetic Information Processing > Translation

The mRNA surveillance pathway is a quality control mechanism that detects and degrades abnormal mRNAs. These pathways include nonsense-mediated mRNA decay (NMD), nonstop mRNA decay (NSD), and no-go decay (NGD). NMD is a mechanism that eliminates mRNAs containing premature translation-termination codons (PTCs). In vertebrates, PTCs trigger efficient NMD when located upstream of an exon junction complex (EJC). Upf3, together with Upf1 and Upf2, may signal the presence of the PTC to the 5'end of the transcript, resulting in decapping and rapid exonucleolytic digestion of the mRNA. In the NSD pathway, which targets mRNAs lacking termination codons, the ribosome is believed to translate through the 3' untranslated region and stall at the end of the poly(A) tail. NSD involves an eRF3-like protein, Ski7p, which is hypothesized to bind the empty A site of the ribosome and recruit the exosome to degrade the mRNA from the 3' end. NGD targets mRNAs with stalls in translation elongation for endonucleolytic cleavage in a process involving the Dom34 and Hbs1 proteins.

## Genes
* OCC_01694: peptide chain release factor 1 [K03265]
* OCC_00447: mRNA surveillance protein Pelota [K06965]
